IMP biosynthesis via de novo pathway in Mesitornis unicolor

Class: Purine metabolism. Proteins placed by automatic annotation (unreviewed entries).

Sub-pathway: 5-amino-1-(5-phospho-D-ribosyl)imidazole from N(2)-formyl-N(1)-(5-phospho-D-ribosyl)glycinamide
Step 2 of 2: phosphoribosylformylglycinamidine cyclo-ligase (EC 6.3.3.1); phosphoribosylamine--glycine ligase (EC 6.3.4.13); phosphoribosylglycinamide formyltransferase 1 (EC 2.1.2.2). Genes: N332_02705 (A0A091QHG0)
  2-formamido-N(1)-(5-O-phospho-beta-D-ribosyl)acetamidine + ATP = 5-amino-1-(5-phospho-beta-D-ribosyl)imidazole + ADP + phosphate + H(+) [RHEA:23032]
  5-phospho-beta-D-ribosylamine + glycine + ATP = N(1)-(5-phospho-beta-D-ribosyl)glycinamide + ADP + phosphate + H(+) [RHEA:17453]
  N(1)-(5-phospho-beta-D-ribosyl)glycinamide + (6R)-10-formyltetrahydrofolate = N(2)-formyl-N(1)-(5-phospho-beta-D-ribosyl)glycinamide + (6S)-5,6,7,8-tetrahydrofolate + H(+) [RHEA:15053]

Sub-pathway: IMP from 5-formamido-1-(5-phospho-D-ribosyl)imidazole-4-carboxamide
Step 1 of 1: IMP cyclohydrolase (EC 3.5.4.10); phosphoribosylaminoimidazolecarboxamide formyltransferase (EC 2.1.2.3). Genes: N332_11969 (A0A091QTL5)
  IMP + H2O = 5-formamido-1-(5-phospho-D-ribosyl)imidazole-4-carboxamide [RHEA:18445]
  (6R)-10-formyltetrahydrofolate + 5-amino-1-(5-phospho-beta-D-ribosyl)imidazole-4-carboxamide = 5-formamido-1-(5-phospho-D-ribosyl)imidazole-4-carboxamide + (6S)-5,6,7,8-tetrahydrofolate [RHEA:22192]
  10-formyldihydrofolate + 5-amino-1-(5-phospho-beta-D-ribosyl)imidazole-4-carboxamide = 5-formamido-1-(5-phospho-D-ribosyl)imidazole-4-carboxamide + 7,8-dihydrofolate [RHEA:59144]

Sub-pathway: N(1)-(5-phospho-D-ribosyl)glycinamide from 5-phospho-alpha-D-ribose 1-diphosphate
Step 1 of 2: amidophosphoribosyltransferase (EC 2.4.2.14). Genes: N332_04760 (A0A091RIH5)
  5-phospho-beta-D-ribosylamine + L-glutamate + diphosphate = 5-phospho-alpha-D-ribose 1-diphosphate + L-glutamine + H2O [RHEA:14905]
